# Graft-versus-host disease - Tupaia chinensis (Chinese tree shrew)
KEGG pathway tup05332
Organism: Tupaia chinensis (Chinese tree shrew) (Eukaryotes > Animals > Mammals > Scandentia)
Genes are placed on KEGG's reference pathway by orthology. The organism may not use every step.
Class: Human Diseases > Immune disease

## Interactions and regulation (reference wiring, genes placed by orthology)
  Key: -> activation, -| inhibition, => induced expression, =| repressed expression, --- binding, -+- dissociation, ..> indirect effect, -/- lost interaction, ... state change.
  FASLG -> FAS
  102473125 [MHC1] group (102473125 [MHC1], 102474781 [MHC1], 102477414 [MHC1], 102482093 [MHC1], 102490323 [MHC1], 102490572 [MHC1], 102490747 [MHC1], 102494250 [MHC1], 102496941 [MHC1], 102497506 [MHC1], 102501374 [MHC1], 102502643 [MHC1]) -> 102468690 [TRAV] group (102468690 [TRAV], 102478258 [TRAV], 102498024 [TRAV], 102481630 [TRBV], 102483735 [TRBV], 102485402 [TRBV], 102486266 [TRBV])
  CD80/CD86 -> CD28
  102467860 [MHC2] group (102467860 [MHC2], 102469865 [MHC2], 102470813 [MHC2], 102471268 [MHC2], 102472115 [MHC2], 102472997 [MHC2], 102477711 [MHC2], Tube-DRB, 102480238 [MHC2], 102480676 [MHC2], 102482073 [MHC2], 102482486 [MHC2], 102485720 [MHC2], 102486164 [MHC2], 102486572 [MHC2], 102493443 [MHC2], 102493748 [MHC2], 102495272 [MHC2], 102496148 [MHC2], 102498495 [MHC2], 102501696 [MHC2], 102503204 [MHC2]) -> 102468690 [TRAV] group
  102473125 [MHC1] group -/- KLRD1/102477320 [KIR3DL]/102494129 [KLRC1]

## Genes
  102472210: mast cell protease 3 [K01353; EC 3.4.21.79]
  102473071: duodenase-1 [K01353; EC 3.4.21.79]
  102491528: mast cell protease 3 [K01353; EC 3.4.21.79]
  102492779: transmembrane protease serine 9 [K01353; EC 3.4.21.79]
  TNF (102497973): tumor necrosis factor [K03156]
  IL1A (102475560): interleukin 1 alpha [K04383]
  FASLG (102502878): Fas ligand [K04389]
  FAS (102476587): Fas cell surface death receptor [K04390]
  IL1B (102475138): interleukin 1 beta [K04519]
  IFNG (102470542): interferon gamma [K04687]
  102490996: interleukin 6 [K05405]
  IL6 (102496137): interleukin-6 [K05405]
  106733357: interleukin 6 [K05405]
  106733358: interleukin 6 [K05405]
  106733575: interleukin 6 [K05405]
  106733746: interleukin 6 [K05405]
  106734037: interleukin 6 [K05405]
  106734038: interleukin 6 [K05405]
  106734039: interleukin 6 [K05405]
  CD80 (102479721): CD80 molecule [K05412]
  CD86 (102478707): CD86 molecule [K05413]
  IL2 (102478615): interleukin 2 [K05429]
  CD28 (102483105): CD28 molecule [K06470]
  KLRD1 (102484529): killer cell lectin-like receptor subfamily D member 1 [K06516]
  102494129: killer cell lectin-like receptor subfamily C1 [K06541]
  102473125: MHC class I antigen [K06751]
  102474781: MHC class I antigen [K06751]
  102477414: MHC class I antigen [K06751]
  102482093: MHC class I antigen [K06751]
  102490323: MHC class I antigen [K06751]
  102490572: MHC class I antigen [K06751]
  102490747: MHC class I antigen [K06751]
  102494250: MHC class I antigen [K06751]
  102496941: MHC class I antigen [K06751]
  102497506: MHC class I antigen [K06751]
  102501374: MHC class I antigen [K06751]
  102502643: MHC class I antigen [K06751]
  102467860: MHC class II antigen [K06752]
  102469865: MHC class II antigen [K06752]
  102470813: MHC class II antigen [K06752]
  102471268: MHC class II antigen [K06752]
  102472115: MHC class II antigen [K06752]
  102472997: MHC class II antigen [K06752]
  102477711: MHC class II antigen [K06752]
  Tube-DRB (102479840): H-2 class II histocompatibility antigen, E-S beta chain-like [K06752]
  102480238: MHC class II antigen [K06752]
  102480676: MHC class II antigen [K06752]
  102482073: MHC class II antigen [K06752]
  102482486: MHC class II antigen [K06752]
  102485720: MHC class II antigen [K06752]
  102486164: MHC class II antigen [K06752]
  102486572: MHC class II antigen [K06752]
  102493443: MHC class II antigen [K06752]
  102493748: MHC class II antigen [K06752]
  102495272: MHC class II antigen [K06752]
  102496148: MHC class II antigen [K06752]
  102498495: MHC class II antigen [K06752]
  102501696: MHC class II antigen [K06752]
  102503204: MHC class II antigen [K06752]
  PRF1 (102501462): perforin 1 [K07818]
  102477320: killer cell immunoglobulin-like receptor 3DL [K07980]
  102468690: T cell receptor alpha chain V region [K10784]
  102478258: T cell receptor alpha chain V region [K10784]
  102498024: T cell receptor alpha chain V region [K10784]
  102481630: T-cell receptor beta chain V region [K10785]
  102483735: T-cell receptor beta chain V region [K10785]
  102485402: T-cell receptor beta chain V region [K10785]
  102486266: T-cell receptor beta chain V region [K10785]
